NADP biosynthesis

Organism: Salvia miltiorrhiza Bunge
Source: RedsageCyc enzyme list, placed on PMN pathways by enzyme name (computationally predicted pathway/genome database)

Steps:
1. NAD+ + ATP => H+ + NADP+ + ADP (EC 2.7.1, 2.7.1.23; NAD-KIN-RXN)
   enzyme: NAD kinase, encoded by SMIL_00026895, SMIL_00022096, SMIL_00017419, SMIL_00023791, SMIL_00020667

Genes (5): SMIL_00026895, SMIL_00022096, SMIL_00017419, SMIL_00023791, SMIL_00020667

Identifier: PWY-8148
Pathway class: NAD Metabolism
Linked pathways: NAD+ -> NAD Biosynthesis
Evidence in the reference record: experimental
